Organism: Halomarina oriensis. Proteins placed by automatic annotation (unreviewed entries).

Sub-pathway: L-homoserine from L-aspartate
Step 1 of 3: aspartate kinase (EC 2.7.2.4). Genes: GQS65_10175 (A0A6B0GJ94)
  L-aspartate + ATP = 4-phospho-L-aspartate + ADP [RHEA:23776]

Sub-pathway: O-acetyl-L-homoserine from L-homoserine
Step 1 of 1: homoserine O-acetyltransferase (EC 2.3.1.31). Genes: metXA (GQS65_07420, A0A6B0GI73)
  L-homoserine + acetyl-CoA = O-acetyl-L-homoserine + CoA [RHEA:13701]

Not placed at a step:
Other members. Genes: GQS65_13980 (A0A6B0GNQ0)

Pathway: L-methionine biosynthesis via de novo pathway (amino-acid biosynthesis) in Halomarina oriensis.
